Pyridoxal 5'-phosphate salvage in Thioalkalivibrio paradoxus ARh 1

Class: Cofactor metabolism. Proteins placed by automatic annotation (unreviewed entries).

Sub-pathway: pyridoxal 5'-phosphate from pyridoxine 5'-phosphate
Step 1 of 1: pyridoxal 5'-phosphate synthase (EC 1.4.3.5). Genes: pdxH (THITH_09060, W0DN22)
  pyridoxine 5'-phosphate + O2 = pyridoxal 5'-phosphate + H2O2 [RHEA:15149]
  pyridoxamine 5'-phosphate + O2 + H2O = pyridoxal 5'-phosphate + H2O2 + NH4(+) [RHEA:15817]
